beta-Lactam resistance - Thermotoga petrophila RKU-10
KEGG pathway tnp01501
Organism: Thermotoga petrophila RKU-10 (Prokaryotes > Bacteria > Thermotogota > Thermotoga)
Genes are placed on KEGG's reference pathway by orthology. The organism may not use every step.
Class: Human Diseases > Drug resistance: antimicrobial

## Interactions and regulation (reference wiring, genes placed by orthology)
  Key: -> activation, -| inhibition, => induced expression, =| repressed expression, --- binding, -+- dissociation, ..> indirect effect, -/- lost interaction, ... state change.
  beta-Lactam antibiotics -| Tnap_0373 [mrdA]; Tnap_0057 [ftsI]

## Genes
  Tnap_0120: glycoside hydrolase family 3 domain protein [K01207; EC 3.2.1.52]
  Tnap_0373: penicillin-binding protein 2 [K05515; EC 3.4.16.4]
  Tnap_0057: Peptidoglycan glycosyltransferase [K03587; EC 3.4.16.4]
